EMBL GEMs Isoptericola variabilis JZ7: Glycine and Serine Metabolism
Organism: Isoptericola variabilis JZ7
9 reactions and 10 genes.
The model file names no subsystems; reactions are grouped by the subsystem or pathway that their identifiers have in BiGG, VMH, KEGG or MetaCyc, so a group may be only a fragment of its pathway.

1. D-serine dehydrogenase
   NADP+ + D-Serine ⇌ 2-Aminomalonate semialdehyde + H+ + NADPH  (cytosol)
   Genes: WP_084818029.1

2. L-serine dehydrogenase, EC 1.1.1.276
   NADP+ + L-Serine ⇌ 2-Aminomalonate semialdehyde + H+ + NADPH  (cytosol)
   Genes: WP_084818029.1

3. Glycerate kinase, EC 2.7.1.31
   ATP + (R)-Glycerate → D-Glycerate 2-phosphate + ADP + H+  (cytosol)

4. Phosphoglycerate dehydrogenase, EC 1.1.1.95
   3-Phospho-D-glycerate + NAD+ → 3-Phosphohydroxypyruvate + H+ + NADH  (cytosol)
   Genes: WP_069982035.1 or WP_069983367.1 or WP_069983848.1

5. Phosphoserine transaminase, EC 2.6.1.52
   3-Phosphohydroxypyruvate + L-Glutamate → 2-Oxoglutarate + O-Phospho-L-serine  (cytosol)
   Genes: WP_069983748.1

6. Phosphoserine phosphatase (L-serine), EC 3.1.3.3
   H2O + O-Phospho-L-serine → Phosphate + L-Serine  (cytosol)
   Genes: WP_069983167.1 or WP_084817956.1

7. Glycine hydroxymethyltransferase, reversible, EC 2.1.2.1
   L-Serine + 5,6,7,8-Tetrahydrofolate ⇌ Glycine + H2O + 5,10-Methylenetetrahydrofolate  (cytosol)
   Genes: WP_069982918.1

8. L-serine deaminase, EC 4.3.1.19
   L-Serine → Ammonium + Pyruvate  (cytosol)
   Genes: WP_084818193.1

9. L-threonine dehydrogenase, EC 1.1.1.103
   NAD+ + L-Threonine → L-2-Amino-3-oxobutanoate + H+ + NADH  (cytosol)
   Genes: WP_069982879.1